Protoheme biosynthesis in Pseudomonas xionganensis

Class: Porphyrin-containing compound metabolism. Proteins placed by automatic annotation (unreviewed entries).

Sub-pathway: protoheme from protoporphyrin-IX
Step 1 of 1: protoporphyrin ferrochelatase (EC 4.98.1.1); coproporphyrin ferrochelatase (EC 4.99.1.9). Genes: hemH (GJV18_07025, A0A6I4KRS5)
  heme b + 2 H(+) = protoporphyrin IX + Fe(2+) [RHEA:22584]
  Fe-coproporphyrin III + 2 H(+) = coproporphyrin III + Fe(2+) [RHEA:49572]

Not placed at a step:
Other members. Genes: GJV18_00785 (A0A6I4KTL4)
